Organism: Legionella pneumophila sub pneumophila Philadelphia 1, genome GCF_000008485.1 (Gammaproteobacteria); 1 of 1 orthologous groups of one pathway present.

- Eda, 2-keto-3-deoxy-6-phosphogluconate aldolase (COG0800; EC 4.1.2.14): LPG_RS02105 (WP_010946169.1, 220 aa), LPG_RS04660 (WP_010946674.1, 187 aa)

Pathway or system: Entner-Doudoroff pathway.
